Regulon: MDP0000132856 targets
Species: Malus domestica
Database: PlantRegMap
Method: promoter scan with the factor's binding motif, no further support

Genes with the motif in their promoter (1035):
MDP0000120413, MDP0000345601, MDP0000125650, MDP0000653901, MDP0000184670, MDP0000667488, MDP0000022950, MDP0000308312, MDP0000119699, MDP0000146244, MDP0000222416, MDP0000575586, MDP0000119019, MDP0000153866, MDP0000632162, MDP0000193819, MDP0000226651, MDP0000298511, MDP0000161898, MDP0000282505, MDP0000285083, MDP0000918416, MDP0000301476, MDP0000211720, MDP0000136916,
MDP0000223999, MDP0000200031, MDP0000389544, MDP0000865060, MDP0000310920, MDP0000123060, MDP0000215788, MDP0000249602, MDP0000591886, MDP0000129526, MDP0000222013, MDP0000123143, MDP0000179236, MDP0000228301, MDP0000548003, MDP0000121283, MDP0000927757, MDP0000434765, MDP0000895594, MDP0000476415, MDP0000160094, MDP0000224582, MDP0000160413, MDP0000307685, MDP0000412799,
MDP0000867143, MDP0000768289, MDP0000244654, MDP0000126791, MDP0000835917, MDP0000198782, MDP0000809215, MDP0000931641, MDP0000280910, MDP0000219042, MDP0000289488, MDP0000265033, MDP0000348883, MDP0000158144, MDP0000238240, MDP0000312017, MDP0000306554, MDP0000491271, MDP0000219283, MDP0000941354, MDP0000304651, MDP0000652130, MDP0000203035, MDP0000166668, MDP0000757787,
MDP0000713403, MDP0000302650, MDP0000306227, MDP0000289031, MDP0000603877, MDP0000273851, MDP0000302668, MDP0000145997, MDP0000173569, MDP0000136805, MDP0000882752, MDP0000186465, MDP0000928608, MDP0000248300, MDP0000166777, MDP0000256906, MDP0000148169, MDP0000626329, MDP0000607168, MDP0000206052, MDP0000144482, MDP0000312713, MDP0000935109, MDP0000210295, MDP0000291310,
MDP0000122064, MDP0000240357, MDP0000179336, MDP0000120966, MDP0000201928, MDP0000121048, MDP0000323076, MDP0000129899, MDP0000125594, MDP0000404961, MDP0000293119, MDP0000819495, MDP0000921179, MDP0000306503, MDP0000923290, MDP0000854541, MDP0000180461, MDP0000312394, MDP0000185591, MDP0000759437, MDP0000120063, MDP0000310268, MDP0000248101, MDP0000204505, MDP0000182231,
MDP0000700189, MDP0000376261, MDP0000913739, MDP0000294967, MDP0000911336, MDP0000179935, MDP0000177998, MDP0000941340, MDP0000232135, MDP0000372258, MDP0000719122, MDP0000296416, MDP0000922235, MDP0000231923, MDP0000208457, MDP0000315071, MDP0000830718, MDP0000358158, MDP0000228273, MDP0000221435, MDP0000607705, MDP0000165044, MDP0000120738, MDP0000648845, MDP0000122862,
MDP0000353799, MDP0000319061, MDP0000303653, MDP0000404594, MDP0000270504, MDP0000202841, MDP0000856523, MDP0000272832, MDP0000341154, MDP0000210616, MDP0000325346, MDP0000415152, MDP0000195227, MDP0000864746, MDP0000283002, MDP0000297304, MDP0000174260, MDP0000245037, MDP0000499284, MDP0000456459, MDP0000616348, MDP0000418846, MDP0000137933, MDP0000139739, MDP0000294431,
MDP0000273425, MDP0000302777, MDP0000129005, MDP0000206434, MDP0000925348, MDP0000129295, MDP0000192433, MDP0000199337, MDP0000235850, MDP0000095375, MDP0000319695, MDP0000160047, MDP0000374227, MDP0000362862, MDP0000191008, MDP0000225492, MDP0000304312, MDP0000250908, MDP0000315100, MDP0000156582, MDP0000247336, MDP0000295093, MDP0000863054, MDP0000632498, MDP0000292188,
MDP0000855903, MDP0000270800, MDP0000703860, MDP0000910523, MDP0000807011, MDP0000246810, MDP0000258854, MDP0000317328, MDP0000129006, MDP0000248174, MDP0000750318, MDP0000190521, MDP0000194870, MDP0000174356, MDP0000271130, MDP0000225793, MDP0000127842, MDP0000161869, MDP0000145267, MDP0000250721, MDP0000313590, MDP0000321308, MDP0000287984, MDP0000159872, MDP0000602691,
MDP0000202465, MDP0000219750, MDP0000301908, MDP0000127623, MDP0000815368, MDP0000530535, MDP0000233489, MDP0000302208, MDP0000126071, MDP0000125444, MDP0000339998, MDP0000857662, MDP0000198065, MDP0000453745, MDP0000123135, MDP0000661067, MDP0000195675, MDP0000774728, MDP0000151291, MDP0000254392, MDP0000154062, MDP0000470297, MDP0000132583, MDP0000148552, MDP0000670935,
MDP0000216976, MDP0000125771, MDP0000312638, MDP0000301919, MDP0000313042, MDP0000286637, MDP0000519967, MDP0000156578, MDP0000194505, MDP0000614165, MDP0000225770, MDP0000195759, MDP0000322119, MDP0000096349, MDP0000283372, MDP0000135135, MDP0000179659, MDP0000830225, MDP0000299332, MDP0000746671, MDP0000867206, MDP0000859227, MDP0000232988, MDP0000179676, MDP0000780687,
MDP0000270083, MDP0000265100, MDP0000433807, MDP0000162817, MDP0000711123, MDP0000266160, MDP0000145847, MDP0000216071, MDP0000358347, MDP0000251874, MDP0000124326, MDP0000174754, MDP0000153524, MDP0000141524, MDP0000868649, MDP0000207359, MDP0000294781, MDP0000349561, MDP0000297547, MDP0000165991, MDP0000700528, MDP0000251882, MDP0000172342, MDP0000278892, MDP0000259472,
MDP0000125963, MDP0000831656, MDP0000223825, MDP0000311938, MDP0000240437, MDP0000482122, MDP0000223959, MDP0000387366, MDP0000263750, MDP0000226594, MDP0000123361, MDP0000162563, MDP0000188220, MDP0000304097, MDP0000422586, MDP0000320614, MDP0000197702, MDP0000123712, MDP0000295660, MDP0000601734, MDP0000204356, MDP0000243828, MDP0000216886, MDP0000239407, MDP0000223167,
MDP0000309799, MDP0000777436, MDP0000165669, MDP0000127659, MDP0000232833, MDP0000250058, MDP0000304285, MDP0000594906, MDP0000119988, MDP0000173565, MDP0000332787, MDP0000155389, MDP0000271300, MDP0000136670, MDP0000459263, MDP0000260962, MDP0000293134, MDP0000132928, MDP0000122785, MDP0000263180, MDP0000925349, MDP0000183294, MDP0000148083, MDP0000886002, MDP0000609638,
MDP0000317163, MDP0000251264, MDP0000143280, MDP0000291272, MDP0000145914, MDP0000119279, MDP0000693756, MDP0000688638, MDP0000809236, MDP0000639570, MDP0000121729, MDP0000250854, MDP0000798833, MDP0000130849, MDP0000330537, MDP0000230072, MDP0000334454, MDP0000320348, MDP0000589728, MDP0000204889, MDP0000692823, MDP0000319681, MDP0000709727, MDP0000444114, MDP0000771231,
MDP0000129248, MDP0000205276, MDP0000252652, MDP0000291499, MDP0000277671, MDP0000151330, MDP0000249375, MDP0000029783, MDP0000768574, MDP0000245598, MDP0000266282, MDP0000147610, MDP0000136651, MDP0000924218, MDP0000304131, MDP0000276466, MDP0000171041, MDP0000176722, MDP0000234929, MDP0000287176, MDP0000320315, MDP0000295245, MDP0000198547, MDP0000248712, MDP0000880908,
MDP0000237298, MDP0000322233, MDP0000138552, MDP0000319153, MDP0000125801, MDP0000251895, MDP0000251219, MDP0000164577, MDP0000859897, MDP0000220526, MDP0000119954, MDP0000147470, MDP0000359709, MDP0000932779, MDP0000899251, MDP0000191965, MDP0000120349, MDP0000298698, MDP0000158987, MDP0000215916, MDP0000354298, MDP0000279184, MDP0000329851, MDP0000149863, MDP0000314617,
MDP0000743021, MDP0000289575, MDP0000360520, MDP0000169599, MDP0000880312, MDP0000340864, MDP0000304236, MDP0000256979, MDP0000149322, MDP0000473373, MDP0000916486, MDP0000174542, MDP0000365495, MDP0000207166, MDP0000321512, MDP0000241908, MDP0000281281, MDP0000469192, MDP0000949917, MDP0000257180, MDP0000150783, MDP0000378203, MDP0000136801, MDP0000866438, MDP0000465374,
MDP0000230253, MDP0000259571, MDP0000211456, MDP0000266097, MDP0000283735, MDP0000874065, MDP0000327541, MDP0000294840, MDP0000603266, MDP0000189619, MDP0000677189, MDP0000222500, MDP0000361351, MDP0000574759, MDP0000276578, MDP0000156219, MDP0000489997, MDP0000205262, MDP0000144682, MDP0000952085, MDP0000879656, MDP0000270195, MDP0000479094, MDP0000491198, MDP0000094767,
MDP0000945091, MDP0000177116, MDP0000756341, MDP0000486133, MDP0000194215, MDP0000233996, MDP0000488101, MDP0000688642, MDP0000589403, MDP0000250967, MDP0000221697, MDP0000261742, MDP0000589518, MDP0000269868, MDP0000647311, MDP0000206185, MDP0000196018, MDP0000152169, MDP0000198255, MDP0000318500, MDP0000284574, MDP0000283466, MDP0000126405, MDP0000732635, MDP0000463758,
MDP0000125950, MDP0000120377, MDP0000315531, MDP0000248804, MDP0000316241, MDP0000882222, MDP0000520335, MDP0000664113, MDP0000202417, MDP0000144320, MDP0000121539, MDP0000309014, MDP0000265760, MDP0000196294, MDP0000162529, MDP0000216967, MDP0000243032, MDP0000686132, MDP0000285798, MDP0000408705, MDP0000219319, MDP0000358977, MDP0000143918, MDP0000206913, MDP0000839021,
MDP0000315647, MDP0000120038, MDP0000195912, MDP0000180230, MDP0000867737, MDP0000780011, MDP0000280673, MDP0000172533, MDP0000588485, MDP0000245843, MDP0000295993, MDP0000153538, MDP0000132431, MDP0000517882, MDP0000174999, MDP0000684928, MDP0000168994, MDP0000531533, MDP0000506265, MDP0000546392, MDP0000281815, MDP0000743239, MDP0000422184, MDP0000162628, MDP0000359575,
MDP0000481655, MDP0000937158, MDP0000173362, MDP0000359120, MDP0000230346, MDP0000150438, MDP0000797759, MDP0000125601, MDP0000751143, MDP0000569693, MDP0000542284, MDP0000149867, MDP0000136226, MDP0000129590, MDP0000312042, MDP0000155840, MDP0000169436, MDP0000298560, MDP0000294963, MDP0000251796, MDP0000276552, MDP0000141413, MDP0000221813, MDP0000346901, MDP0000189998,
MDP0000173490, MDP0000220285, MDP0000946880, MDP0000363904, MDP0000119480, MDP0000469115, MDP0000279442, MDP0000258831, MDP0000257820, MDP0000217366, MDP0000381662, MDP0000594418, MDP0000818842, MDP0000421067, MDP0000311077, MDP0000184843, MDP0000153861, MDP0000482562, MDP0000221194, MDP0000171945, MDP0000246192, MDP0000842796, MDP0000925799, MDP0000354581, MDP0000436748,
MDP0000667499, MDP0000301703, MDP0000734787, MDP0000745777, MDP0000166310, MDP0000179044, MDP0000258454, MDP0000348468, MDP0000215068, MDP0000195894, MDP0000946476, MDP0000329524, MDP0000321891, MDP0000246085, MDP0000255628, MDP0000280348, MDP0000740695, MDP0000337164, MDP0000358291, MDP0000155183, MDP0000165325, MDP0000126286, MDP0000248993, MDP0000169078, MDP0000225211,
MDP0000836781, MDP0000123632, MDP0000268819, MDP0000660087, MDP0000141327, MDP0000220665, MDP0000832632, MDP0000135460, MDP0000147834, MDP0000647269, MDP0000195987, MDP0000828243, MDP0000278087, MDP0000317594, MDP0000515489, MDP0000157792, MDP0000124731, MDP0000291504, MDP0000179442, MDP0000156016, MDP0000314804, MDP0000759336, MDP0000149890, MDP0000176202, MDP0000883805,
MDP0000793036, MDP0000349543, MDP0000158522, MDP0000203294, MDP0000122095, MDP0000601071, MDP0000352854, MDP0000337162, MDP0000284881, MDP0000224557, MDP0000303172, MDP0000243278, MDP0000278149, MDP0000157529, MDP0000155094, MDP0000137042, MDP0000325356, MDP0000510373, MDP0000210542, MDP0000169087, MDP0000655741, MDP0000846081, MDP0000257606, MDP0000273593, MDP0000201105,
MDP0000142398, MDP0000868785, MDP0000196961, MDP0000219559, MDP0000206611, MDP0000235112, MDP0000187590, MDP0000800539, MDP0000255269, MDP0000320522, MDP0000350778, MDP0000266474, MDP0000310791, MDP0000469626, MDP0000334040, MDP0000951851, MDP0000271764, MDP0000698560, MDP0000359620, MDP0000222790, MDP0000496434, MDP0000309529, MDP0000307668, MDP0000710048, MDP0000926586,
MDP0000298976, MDP0000783350, MDP0000335063, MDP0000359629, MDP0000897009, MDP0000173818, MDP0000203539, MDP0000359911, MDP0000628662, MDP0000643331, MDP0000293143, MDP0000339917, MDP0000354435, MDP0000196812, MDP0000276257, MDP0000190273, MDP0000175151, MDP0000704216, MDP0000484909, MDP0000154132, MDP0000291802, MDP0000229251, MDP0000124578, MDP0000678373, MDP0000258101,
MDP0000197332, MDP0000160603, MDP0000258562, MDP0000421948, MDP0000400783, MDP0000853168, MDP0000229862, MDP0000923210, MDP0000218504, MDP0000314058, MDP0000642234, MDP0000254398, MDP0000120204, MDP0000147537, MDP0000841456, MDP0000186366, MDP0000158040, MDP0000297606, MDP0000205578, MDP0000221256, MDP0000625274, MDP0000125430, MDP0000893273, MDP0000177790, MDP0000131311,
MDP0000780079, MDP0000145677, MDP0000209701, MDP0000188671, MDP0000413824, MDP0000200585, MDP0000163943, MDP0000453144, MDP0000571579, MDP0000518442, MDP0000146811, MDP0000561101, MDP0000223024, MDP0000290674, MDP0000248914, MDP0000729803, MDP0000240364, MDP0000207420, MDP0000839354, MDP0000260827, MDP0000809893, MDP0000773921, MDP0000951918, MDP0000217102, MDP0000915514,
MDP0000276314, MDP0000250518, MDP0000199836, MDP0000687921, MDP0000198994, MDP0000300378, MDP0000169407, MDP0000249767, MDP0000457434, MDP0000141635, MDP0000189755, MDP0000308872, MDP0000169619, MDP0000268505, MDP0000150664, MDP0000286582, MDP0000187200, MDP0000124103, MDP0000731083, MDP0000717969, MDP0000240771, MDP0000190560, MDP0000291807, MDP0000321189, MDP0000160059,
MDP0000290971, MDP0000470685, MDP0000808262, MDP0000654738, MDP0000618819, MDP0000148872, MDP0000333431, MDP0000561838, MDP0000486541, MDP0000318994, MDP0000148633, MDP0000299846, MDP0000303579, MDP0000889408, MDP0000643985, MDP0000125064, MDP0000358034, MDP0000489432, MDP0000295325, MDP0000750922, MDP0000274757, MDP0000170387, MDP0000262882, MDP0000254265, MDP0000263276,
MDP0000859246, MDP0000624059, MDP0000193614, MDP0000341619, MDP0000279522, MDP0000126441, MDP0000793166, MDP0000248263, MDP0000874020, MDP0000262883, MDP0000697873, MDP0000489181, MDP0000946378, MDP0000836932, MDP0000421528, MDP0000271775, MDP0000313281, MDP0000260107, MDP0000172082, MDP0000526368, MDP0000374027, MDP0000550900, MDP0000538042, MDP0000245931, MDP0000550049,
MDP0000264823, MDP0000464475, MDP0000181940, MDP0000231217, MDP0000248865, MDP0000455653, MDP0000226034, MDP0000128743, MDP0000160880, MDP0000203894, MDP0000589422, MDP0000840772, MDP0000194123, MDP0000257021, MDP0000175206, MDP0000424117, MDP0000361563, MDP0000449352, MDP0000149541, MDP0000444494, MDP0000138960, MDP0000199532, MDP0000500465, MDP0000151351, MDP0000125731,
MDP0000896455, MDP0000330134, MDP0000818909, MDP0000919087, MDP0000300230, MDP0000195491, MDP0000581816, MDP0000339570, MDP0000656610, MDP0000188209, MDP0000255976, MDP0000276160, MDP0000671095, MDP0000337160, MDP0000136905, MDP0000211135, MDP0000624780, MDP0000315500, MDP0000559482, MDP0000196325, MDP0000889536, MDP0000881647, MDP0000160605, MDP0000173449, MDP0000321484,
MDP0000691718, MDP0000247019, MDP0000437672, MDP0000403460, MDP0000172953, MDP0000223815, MDP0000356015, MDP0000138035, MDP0000595470, MDP0000230996, MDP0000213111, MDP0000224489, MDP0000343327, MDP0000537153, MDP0000932000, MDP0000457920, MDP0000278291, MDP0000264803, MDP0000254356, MDP0000133507, MDP0000167531, MDP0000229338, MDP0000699761, MDP0000184581, MDP0000215901,
MDP0000200075, MDP0000306779, MDP0000213321, MDP0000443255, MDP0000167054, MDP0000286185, MDP0000330412, MDP0000381631, MDP0000747921, MDP0000311134, MDP0000727894, MDP0000950236, MDP0000576682, MDP0000451269, MDP0000276544, MDP0000863271, MDP0000238884, MDP0000160980, MDP0000856032, MDP0000868659, MDP0000665864, MDP0000932944, MDP0000149342, MDP0000793769, MDP0000661751,
MDP0000883001, MDP0000224371, MDP0000648997, MDP0000766814, MDP0000121969, MDP0000498328, MDP0000494542, MDP0000665945, MDP0000304869, MDP0000884702, MDP0000833543, MDP0000641001, MDP0000180920, MDP0000267997, MDP0000206455, MDP0000177444, MDP0000193780, MDP0000129865, MDP0000405556, MDP0000638113, MDP0000273397, MDP0000626908, MDP0000501598, MDP0000134838, MDP0000625459,
MDP0000698929, MDP0000739699, MDP0000170488, MDP0000213494, MDP0000446928, MDP0000191998, MDP0000237828, MDP0000146201, MDP0000168441, MDP0000266515, MDP0000209438, MDP0000233154, MDP0000887896, MDP0000671723, MDP0000651961, MDP0000177488, MDP0000191848, MDP0000462818, MDP0000123462, MDP0000772731, MDP0000315478, MDP0000604447, MDP0000716457, MDP0000843569, MDP0000359391,
MDP0000239443, MDP0000231216, MDP0000535048, MDP0000141043, MDP0000628105, MDP0000403476, MDP0000827835, MDP0000166993, MDP0000217952, MDP0000200425, MDP0000148780, MDP0000724004, MDP0000304114, MDP0000213737, MDP0000290738, MDP0000266497, MDP0000148273, MDP0000703262, MDP0000777060, MDP0000255567, MDP0000177927, MDP0000139097, MDP0000297887, MDP0000704323, MDP0000169183,
MDP0000478556, MDP0000132683, MDP0000157560, MDP0000350292, MDP0000191247, MDP0000153846, MDP0000243934, MDP0000261961, MDP0000131101, MDP0000318514
